L-phenylalanine degradation in Hymenobacter sediminicola

Class: Amino-acid degradation. Proteins placed by automatic annotation (unreviewed entries).

Sub-pathway: acetoacetate and fumarate from L-phenylalanine
Step 1 of 6: phenylalanine 4-monooxygenase (EC 1.14.16.1). Genes: phhA (H4317_11900, A0A7G7W3E4)
  (6R)-L-erythro-5,6,7,8-tetrahydrobiopterin + L-phenylalanine + O2 = (4aS,6R)-4a-hydroxy-L-erythro-5,6,7,8-tetrahydrobiopterin + L-tyrosine [RHEA:20273]

Not placed at a step:
Other members. Genes: fahA (H4317_10285, A0A7G7W2J7)
